Protein glycosylation in Entamoeba dispar SAW760

Class: Protein modification. Proteins placed by automatic annotation (unreviewed entries).

Member: UDP-N-acetylglucosamine--dolichyl-phosphate N-acetylglucosaminephosphotransferase (EC 2.7.8.15). Genes: EDI_044380 (B0EHT8)
  a di-trans,poly-cis-dolichyl phosphate + UDP-N-acetyl-alpha-D-glucosamine = an N-acetyl-alpha-D-glucosaminyl-diphospho-di-trans,poly-cis-dolichol + UMP [RHEA:13289]
Member: dolichyl-phosphate beta-D-mannosyltransferase (EC 2.4.1.83). Genes: EDI_051880 (B0EEV2)
  a di-trans,poly-cis-dolichyl phosphate + GDP-alpha-D-mannose = a di-trans,poly-cis-dolichyl beta-D-mannosyl phosphate + GDP [RHEA:21184]
Member: dolichyl-diphosphooligosaccharide--protein glycotransferase (EC 2.4.99.18). Genes: EDI_332460 (B0E7C4), EDI_227620 (B0ELB6)
  a di-trans,poly-cis-dolichyl diphosphooligosaccharide + L-asparaginyl-[protein] = N(4)-(oligosaccharide-(1->4)-N-acetyl-beta-D-glucosaminyl-(1->4)-N-acetyl-beta-D-glucosaminyl)-L-asparaginyl-[protein] + a di-trans,poly-cis-dolichyl diphosphate + H(+) [RHEA:22980]
Member: GDP-Man:Man1GlcNAc2-PP-dolichol alpha-1,3-mannosyltransferase (EC 2.4.1.132); GDP-Man:Man2GlcNAc2-PP-dolichol alpha-1,6-mannosyltransferase (EC 2.4.1.257). Genes: EDI_074330 (B0EGC3), EDI_138820 (B0EIH3)
  a beta-D-Man-(1->4)-beta-D-GlcNAc-(1->4)-alpha-D-GlcNAc-diphospho-di-trans,poly-cis-dolichol + GDP-alpha-D-mannose = an alpha-D-Man-(1->3)-beta-D-Man-(1->4)-beta-D-GlcNAc-(1->4)-alpha-D-GlcNAc-diphospho-di-trans,poly-cis-dolichol + GDP + H(+) [RHEA:29515]
  an alpha-D-Man-(1->3)-beta-D-Man-(1->4)-beta-D-GlcNAc-(1->4)-alpha-D-GlcNAc-diphospho-di-trans,poly-cis-dolichol + GDP-alpha-D-mannose = an alpha-D-Man-(1->3)-[alpha-D-Man-(1->6)]-beta-D-Man-(1->4)-beta-D-GlcNAc-(1->4)-alpha-D-GlcNAc-diphospho-di-trans,poly-cis-dolichol + GDP + H(+) [RHEA:29519]
Member: GDP-Man:Man3GlcNAc2-PP-dolichol alpha-1,2-mannosyltransferase (EC 2.4.1.131). Genes: EDI_146090 (B0EUB2)
  an alpha-D-Man-(1->3)-[alpha-D-Man-(1->6)]-beta-D-Man-(1->4)-beta-D-GlcNAc-(1->4)-alpha-D-GlcNAc-diphospho-di-trans,poly-cis-dolichol + 2 GDP-alpha-D-mannose = an alpha-D-Man-(1->2)-alpha-D-Man-(1->2)-alpha-D-Man-(1->3)-[alpha-D-Man-(1->6)]-beta-D-Man-(1->4)-beta-D-GlcNAc-(1->4)-alpha-D-GlcNAc-diphospho-di-trans,poly-cis-dolichol + 2 GDP + 2 H(+) [RHEA:29523]
Other members. Genes: EDI_035680 (B0E6R1), EDI_251370 (B0E6W0), EDI_095700 (B0E7K1), EDI_278130 (B0ECV0), EDI_049470 (B0EFF7), EDI_069980 (B0EI53), EDI_199200 (B0EN06), EDI_229830 (B0EQI7), EDI_340960 (B0EV31)
